EMBL GEMs Acidovorax wautersii DSM 27981: Tyrosine metabolism
Organism: Acidovorax wautersii DSM 27981
5 reactions and 4 genes.
The model file names no subsystems; reactions are grouped by the subsystem or pathway that their identifiers have in BiGG, VMH, KEGG or MetaCyc, so a group may be only a fragment of its pathway.

- 3-(4-Hydroxyphenyl)pyruvate + O2 → CO2 + Homogentisate in the cytosol. 4 Hydroxyphenylpyruvateoxygen oxidoreductase (EC 1.13.11.27), encoded by WP_092939851.1.
- O2 + Homogentisate → H+ + 4 Maleylacetoacetate in the cytosol. Homogentisateoxygen 1 2 oxidoreductase  decyclizing (EC 1.13.11.5), no gene assigned.
- 4 Maleylacetoacetate → 4 Fumarylacetoacetate in the cytosol. Maleylacetoacetate isomerase (EC 5.2.1.2), encoded by WP_059400317.1.
- H2O + 4 Fumarylacetoacetate → Acetoacetate + Fumarate + H+ in the cytosol. Fumarylacetoacetase (EC 3.7.1.2), no gene assigned.
- 2-Hydroxyhepta-2-4-dienedioate ⇌ 2-Oxohept-3-ene-1,7-dioate in the cytosol. 2-hydroxyhepta-2,4-diene-1,7-dioate isomerase, encoded by WP_092937694.1 or WP_092941311.1.

Genes: WP_092939851.1, WP_092937694.1, WP_092941311.1, WP_059400317.1